A KEGG organism pathway
Organism: Alteromonas ulvae (Prokaryotes > Bacteria > other Gammaproteobacteria > Alteromonas)
Genes are placed on KEGG's reference pathway by orthology. The organism may not use every step.
Only part of this genome's gene assignments is listed here.

Reaction sequence 1:
1) UMP <=> UDP. ATP + UMP <=> ADP + UDP (R00158, EC 2.7.4.22). Catalysed by uridylate kinase: pyrH (ACOJR9_04800).
2) UDP <=> UTP. ATP + UDP <=> ADP + UTP (R00156, EC 2.7.4.6). Catalysed by nucleoside-diphosphate kinase: ndk (ACOJR9_13165).
3) UTP => CTP. ATP + UTP + Ammonia <=> ADP + Orthophosphate + CTP (R00571, EC 6.3.4.2). Catalysed by CTP synthase: ACOJR9_04540. Alternatively: ATP + UTP + L-Glutamine + H2O <=> ADP + Orthophosphate + CTP + L-Glutamate (R00573, EC 6.3.4.2). Catalysed by CTP synthase: ACOJR9_04540.
4) CTP <=> CDP. ATP + CDP <=> ADP + CTP (R00570, EC 2.7.4.6). Catalysed by nucleoside-diphosphate kinase: ndk.

Reaction sequence 2:
1) ADP => dADP. dADP + Thioredoxin disulfide + H2O <=> Thioredoxin + ADP (R02017, EC 1.17.4.1). Catalysed by ribonucleoside-diphosphate reductase alpha chain: nrdA (ACOJR9_10215); ribonucleoside-diphosphate reductase beta chain: nrdB (ACOJR9_10220).
2) dADP => dATP. ATP + dADP <=> ADP + dATP (R01137, EC 2.7.4.6). Catalysed by nucleoside-diphosphate kinase: ndk.
3) New starting compound: GDP => dGDP. dGDP + Thioredoxin disulfide + H2O <=> GDP + Thioredoxin (R02019, EC 1.17.4.1). Catalysed by ribonucleoside-diphosphate reductase alpha chain: nrdA; ribonucleoside-diphosphate reductase beta chain: nrdB.
4) dGDP => dGTP. ATP + dGDP <=> ADP + dGTP (R01857, EC 2.7.4.6). Catalysed by nucleoside-diphosphate kinase: ndk.
5) New starting compound: CDP => dCDP. dCDP + Thioredoxin disulfide + H2O <=> Thioredoxin + CDP (R02024, EC 1.17.4.1). Catalysed by ribonucleoside-diphosphate reductase alpha chain: nrdA; ribonucleoside-diphosphate reductase beta chain: nrdB.
6) dCDP <=> dCTP. ATP + dCDP <=> ADP + dCTP (R02326, EC 2.7.4.6). Catalysed by nucleoside-diphosphate kinase: ndk.
7) New starting compound: UDP => dUDP. dUDP + Thioredoxin disulfide + H2O <=> Thioredoxin + UDP (R02018, EC 1.17.4.1). Catalysed by ribonucleoside-diphosphate reductase alpha chain: nrdA; ribonucleoside-diphosphate reductase beta chain: nrdB.
8) dUDP <=> dUTP. ATP + dUDP <=> ADP + dUTP (R02331, EC 2.7.4.6). Catalysed by nucleoside-diphosphate kinase: ndk.

Reaction sequence 3:
1) L-Glutamine => Carbamoyl phosphate. 2 ATP + L-Glutamine + HCO3- + H2O <=> 2 ADP + Orthophosphate + L-Glutamate + Carbamoyl phosphate (R00575, EC 6.3.5.5). Catalysed by carbamoyl-phosphate synthase large subunit: carB (ACOJR9_07200); carbamoyl-phosphate synthase small subunit: carA (ACOJR9_07195).
2) Carbamoyl phosphate => N-Carbamoyl-L-aspartate. Carbamoyl phosphate + L-Aspartate <=> Orthophosphate + N-Carbamoyl-L-aspartate (R01397, EC 2.1.3.2). Catalysed by aspartate carbamoyltransferase catalytic subunit: ACOJR9_01950.
3) N-Carbamoyl-L-aspartate <=> (S)-Dihydroorotate. (S)-Dihydroorotate + H2O <=> N-Carbamoyl-L-aspartate (R01993, EC 3.5.2.3). Catalysed by dihydroorotase: pyrC (ACOJR9_17395).
4) (S)-Dihydroorotate <=> Orotate. (S)-Dihydroorotate + Quinone <=> Orotate + Hydroquinone (R01868, EC 1.3.5.2). Catalysed by dihydroorotate dehydrogenase: pyrD (ACOJR9_09785).
5) Orotate + 5-Phospho-alpha-D-ribose 1-diphosphate <=> Orotidine 5'-phosphate. Orotidine 5'-phosphate + Diphosphate <=> Orotate + 5-Phospho-alpha-D-ribose 1-diphosphate (R01870, EC 2.4.2.10). Catalysed by orotate phosphoribosyltransferase: pyrE (ACOJR9_18720).
6) Orotidine 5'-phosphate => UMP. Orotidine 5'-phosphate <=> UMP + CO2 (R00965, EC 4.1.1.23). Catalysed by orotidine-5'-phosphate decarboxylase: pyrF (ACOJR9_10160).

Reaction sequence 4 (genes listed for only part of it):
1) UDP => dUDP. Reaction R02018 (nrdA, nrdB), as in step 7 of reaction sequence 2.
2) dUDP <=> dUTP. Reaction R02331 (ndk), as in step 8 of reaction sequence 2.
3) dUTP => dUMP. Reaction R02100.
4) dUMP => dTMP. dUMP + 5,10-Methylenetetrahydrofolate <=> Dihydrofolate + dTMP (R02101, EC 2.1.1.45). Catalysed by thymidylate synthase: ACOJR9_00785, ACOJR9_03055.
5) dTMP => dTDP. ATP + dTMP <=> ADP + dTDP (R02094, EC 2.7.4.9). Catalysed by dTMP kinase: tmk (ACOJR9_08550).
6) dTDP <=> dTTP. ATP + dTDP <=> ADP + dTTP (R02093, EC 2.7.4.6). Catalysed by nucleoside-diphosphate kinase: ndk.

Further reactions:
  Uracil => UMP. UMP + Diphosphate <=> Uracil + 5-Phospho-alpha-D-ribose 1-diphosphate (R00966, EC 2.4.2.9). Catalysed by uracil phosphoribosyltransferase: upp (ACOJR9_13840).
  Uridine => UMP. ATP + Uridine <=> ADP + UMP (R00964, EC 2.7.1.48). Catalysed by uridine kinase: udk (ACOJR9_16200).
  UMP => Uracil. UMP + H2O <=> Uracil + D-Ribose 5-phosphate (R12955, EC 3.2.2.10). Catalysed by pyrimidine/purine-5'-nucleotide nucleosidase: ppnN (ACOJR9_04710).
  Uridine => UMP. UTP + Uridine <=> UDP + UMP (R00967). Catalysed by uridine kinase: udk.
  Uridine => UMP. GTP + Uridine <=> GDP + UMP (R00968, EC 2.7.1.48). Catalysed by uridine kinase: udk.
  Uridine => UMP. ITP + Uridine <=> IDP + UMP (R00970). Catalysed by uridine kinase: udk.
  Uridine <=> Uracil. Uridine + Orthophosphate <=> Uracil + alpha-D-Ribose 1-phosphate (R01876, EC 2.4.2.2). Catalysed by purine/pyrimidine-nucleoside phosphorylase: ACOJR9_05280.
  Uridine => UMP. dGTP + Uridine <=> dGDP + UMP (R01880). Catalysed by uridine kinase: udk.
  Uridine => UMP. dTTP + Uridine <=> dTDP + UMP (R02097). Catalysed by uridine kinase: udk.
  Uridine => UMP. dCTP + Uridine <=> dCDP + UMP (R02327). Catalysed by uridine kinase: udk.
  Uridine => UMP. dUTP + Uridine <=> dUDP + UMP (R02332). Catalysed by uridine kinase: udk.
  dUMP => dUDP. ATP + dUMP <=> ADP + dUDP (R02098, EC 2.7.4.9). Catalysed by dTMP kinase: tmk.
  dUMP => Deoxyuridine. dUMP + H2O <=> Deoxyuridine + Orthophosphate (R02102, EC 3.1.3.89). Catalysed by 5'-deoxynucleotidase: yfbR (ACOJR9_08620).
  Deoxyuridine => dUMP. ATP + Deoxyuridine <=> ADP + dUMP (R02099, EC 2.7.1.21). Catalysed by thymidine kinase: ACOJR9_13830.
  dTMP => Thymidine. dTMP + H2O <=> Thymidine + Orthophosphate (R01569, EC 3.1.3.89). Catalysed by 5'-deoxynucleotidase: yfbR.
  Thymidine => dTMP. ATP + Thymidine <=> ADP + dTMP (R01567, EC 2.7.1.21). Catalysed by thymidine kinase: ACOJR9_13830.
  dTMP => Thymine. dTMP + H2O <=> Thymine + 2-Deoxy-D-ribose 1-phosphate (R12956, EC 3.2.2.10). Catalysed by pyrimidine/purine-5'-nucleotide nucleosidase: ppnN.
  Thymidine <=> Thymine + 2-Deoxy-D-ribose 1-phosphate. Thymidine + Orthophosphate <=> Thymine + 2-Deoxy-D-ribose 1-phosphate (R01570, EC 2.4.2.2). Catalysed by purine/pyrimidine-nucleoside phosphorylase: ACOJR9_05280.
  dTTP => dTMP. dTTP + H2O <=> dTMP + Diphosphate (R11323, EC 3.6.1.9). Catalysed by nucleoside triphosphate diphosphatase: mazG (ACOJR9_03690).
  UTP => UMP. UTP + H2O <=> UMP + Diphosphate (R00662, EC 3.6.1.9). Catalysed by nucleoside triphosphate diphosphatase: mazG.
  CTP => CMP. CTP + H2O <=> CMP + Diphosphate (R00515, EC 3.6.1.9). Catalysed by nucleoside triphosphate diphosphatase: mazG.
  CMP => Cytosine. CMP + H2O <=> Cytosine + D-Ribose 5-phosphate (R00510, EC 3.2.2.10). Catalysed by pyrimidine/purine-5'-nucleotide nucleosidase: ppnN.
  Cytosine <=> Cytidine. Cytidine + Orthophosphate <=> Cytosine + alpha-D-Ribose 1-phosphate (R02296, EC 2.4.2.2). Catalysed by purine/pyrimidine-nucleoside phosphorylase: ACOJR9_05280.
  Cytidine => CMP. ATP + Cytidine <=> ADP + CMP (R00513, EC 2.7.1.48). Catalysed by uridine kinase: udk.
  Cytidine => CMP. UTP + Cytidine <=> UDP + CMP (R00516). Catalysed by uridine kinase: udk.
  CMP <=> CDP. ATP + CMP <=> ADP + CDP (R00512, EC 2.7.4.25). Catalysed by CMP/dCMP kinase: cmk (ACOJR9_10190).
  dCMP => Deoxycytidine. dCMP + H2O <=> Deoxycytidine + Orthophosphate (R01664, EC 3.1.3.89). Catalysed by 5'-deoxynucleotidase: yfbR.
  dCMP <=> dCDP. ATP + dCMP <=> ADP + dCDP (R01665, EC 2.7.4.25). Catalysed by CMP/dCMP kinase: cmk.
  2'-Deoxy-5-hydroxymethylcytidine-5'-diphosphate => 2'-Deoxy-5-hydroxymethylcytidine-5'-triphosphate. 2'-Deoxy-5-hydroxymethylcytidine-5'-diphosphate + ATP <=> 2'-Deoxy-5-hydroxymethylcytidine-5'-triphosphate + ADP (R00139, EC 2.7.4.6). Catalysed by nucleoside-diphosphate kinase: ndk.
  Deoxycytidine => Deoxyuridine. Deoxycytidine + H2O <=> Deoxyuridine + Ammonia (R02485, EC 3.5.4.5). Catalysed by cytidine deaminase: cdd (ACOJR9_08985).
  dCTP => dUTP. dCTP + H2O <=> dUTP + Ammonia (R02325, EC 3.5.4.13). Catalysed by dCTP deaminase: dcd (ACOJR9_11945).
  Cytidine => CMP. GTP + Cytidine <=> GDP + CMP (R00517, EC 2.7.1.48). Catalysed by uridine kinase: udk.
  Cytidine => CMP. dATP + Cytidine <=> dADP + CMP (R01548). Catalysed by uridine kinase: udk.
  Cytidine => Uridine. Cytidine + H2O <=> Uridine + Ammonia (R01878, EC 3.5.4.5). Catalysed by cytidine deaminase: cdd.
  Cytidine => CMP. dGTP + Cytidine <=> dGDP + CMP (R02091). Catalysed by uridine kinase: udk.
  Cytidine => CMP. dCTP + Cytidine <=> dCDP + CMP (R02371). Catalysed by uridine kinase: udk.
  Cytidine => CMP. dUTP + Cytidine <=> dUDP + CMP (R02372). Catalysed by uridine kinase: udk.

This pathway is Pyrimidine metabolism - Alteromonas ulvae.
KEGG pathway auv00240
Class: Metabolism > Nucleotide metabolism

Modules complete in this genome:
  Pyrimidine ribonucleotide biosynthesis, UMP => UDP/UTP,CDP/CTP (M00052)
  Deoxyribonucleotide biosynthesis, ADP/GDP/CDP/UDP => dATP/dGTP/dCTP/dUTP (M00053)
